Ubiquinone biosynthesis in Mahella australiensis 50-1 BON

Genome GCF_000213255.1 (Clostridia); 5 of 9 orthologous groups present.

- UbiA, 4-hydroxybenzoate polyprenyltransferase (COG0382; EC 2.5.1.39): MAHAU_RS11160 (WP_245543917.1, 300 aa)
  an all-trans-polyprenyl diphosphate + 4-hydroxybenzoate = a 4-hydroxy-3-(all-trans-polyprenyl)benzoate + diphosphate
- UbiD, 3-polyprenyl-4-hydroxybenzoate decarboxylase catalytic subunit (COG0043; EC 4.1.1.98): MAHAU_RS11165 (WP_013781836.1, 477 aa)
  a 4-hydroxy-3-(all-trans-polyprenyl)benzoate + H(+) = a 2-(all-trans-polyprenyl)phenol + CO2
- UbiX, 3-polyprenyl-4-hydroxybenzoate decarboxylase partner subunit (COG0163; EC 2.5.1.129): MAHAU_RS11155 (WP_013781834.1, 197 aa)
  dimethylallyl phosphate + FMNH2 = prenylated FMNH2 + phosphate
- AarF, Probable protein kinase of UbiI (COG0661): MAHAU_RS09330 (WP_013781479.1, 557 aa)
- UbiG, 2-polyprenyl-6-hydroxyphenol methylase (COG2227; EC 2.1.1.222): MAHAU_RS06790 (WP_013780987.1, 250 aa), MAHAU_RS09760 (WP_013781564.1, 248 aa)
  a 3-(all-trans-polyprenyl)benzene-1,2-diol + S-adenosyl-L-methionine = a 2-methoxy-6-(all-trans-polyprenyl)phenol + S-adenosyl-L-homocysteine + H(+)
Not found in this genome: UbiC (COG3161), UbiH (COG0654), COQ7 (COG2941), COQ4 (COG5031)
